Toll-like receptor signaling pathway - Micromonas commoda
KEGG pathway mis04620
Organism: Micromonas commoda (Eukaryotes > Plants > Green algae > Mamiellophyceae)
Derived from the reference map by orthology, which does not show that the pathway is active here.
Class: Organismal Systems > Immune system

## Genes
MICPUN_78493: predicted protein [K04392]
MICPUN_69481: predicted protein [K04371; EC 2.7.11.24]
